Organism: Candidatus Macondimonas diazotrophica. Proteins placed by automatic annotation (unreviewed entries).

Member: acyl phosphate:glycerol-3-phosphate acyltransferase (EC 2.3.1.275). Genes: plsY (E4680_08215, A0A4Z0F846)
  an acyl phosphate + sn-glycerol 3-phosphate = a 1-acyl-sn-glycero-3-phosphate + phosphate [RHEA:34075]
Member: phosphate acyltransferase (EC 2.3.1.274). Genes: plsX (E4680_02850, A0A4Z0FC01)
  a fatty acyl-[ACP] + phosphate = an acyl phosphate + holo-[ACP] [RHEA:42292]

Pathway: phospholipid metabolism (lipid metabolism) in Candidatus Macondimonas diazotrophica.
